Complex: Predicted complex FBXO48-RRM1-RRM2-RRM2B
Organism: Homo sapiens
Complex Portal accession: CPX-14753

Components:
- RRM1 (Ribonucleoside-diphosphate reductase large subunit, UniProt P23921)
- RRM2 (Ribonucleoside-diphosphate reductase subunit M2, UniProt P31350)
- FBXO48 (F-box only protein 48, UniProt Q5FWF7)
- RRM2B (Ribonucleoside-diphosphate reductase subunit M2 B, UniProt Q7LG56)

hu.MAP: huMAP3_07989.1
Evidence: machine learning method evidence used in automatic assertion (ECO:0008004)